Target: Naalad2
Organism: Mus musculus (translated from human by orthology)
Evidence: text mining, prediction, high-throughput screens or automatic expansion of pathway diagrams; not curated as such by hand
Identifier: Q9CZR2
Protein name: N-acetylated-alpha-linked acidic dipeptidase 2

Text-mined or predicted regulation:
1. Transcription factors without a cited paper, each regulates transcription of Naalad2: Fos, Foxa1, Gata2 [PAZAR, DoRothEA confidence D]